Pyrimidine metabolism - Agromyces protaetiae
KEGG pathway agf00240
Organism: Agromyces protaetiae (Prokaryotes > Bacteria > Actinomycetota > Agromyces)
Genes are placed on KEGG's reference pathway by orthology. The organism may not use every step.
Class: Metabolism > Nucleotide metabolism

Deoxyribonucleotide biosynthesis, ADP/GDP/CDP/UDP => dATP/dGTP/dCTP/dUTP (module M00053, complete in this genome):
(1) ADP => dADP. dADP + Thioredoxin disulfide + H2O <=> Thioredoxin + ADP (R02017, EC 1.17.4.1). Catalysed by ribonucleoside-diphosphate reductase alpha chain: nrdE (ET445_00815); ribonucleoside-diphosphate reductase beta chain: nrdF (ET445_00805).
(2) dADP => dATP. ATP + dADP <=> ADP + dATP (R01137, EC 2.7.4.6). Catalysed by nucleoside-diphosphate kinase: ET445_12135.
(3) New starting compound: GDP => dGDP. dGDP + Thioredoxin disulfide + H2O <=> GDP + Thioredoxin (R02019, EC 1.17.4.1). Catalysed by ribonucleoside-diphosphate reductase alpha chain: nrdE; ribonucleoside-diphosphate reductase beta chain: nrdF.
(4) dGDP => dGTP. ATP + dGDP <=> ADP + dGTP (R01857, EC 2.7.4.6). Catalysed by nucleoside-diphosphate kinase: ET445_12135.
(5) New starting compound: CDP => dCDP. dCDP + Thioredoxin disulfide + H2O <=> Thioredoxin + CDP (R02024, EC 1.17.4.1). Catalysed by ribonucleoside-diphosphate reductase alpha chain: nrdE; ribonucleoside-diphosphate reductase beta chain: nrdF.
(6) dCDP <=> dCTP. ATP + dCDP <=> ADP + dCTP (R02326, EC 2.7.4.6). Catalysed by nucleoside-diphosphate kinase: ET445_12135.
(7) New starting compound: UDP => dUDP. dUDP + Thioredoxin disulfide + H2O <=> Thioredoxin + UDP (R02018, EC 1.17.4.1). Catalysed by ribonucleoside-diphosphate reductase alpha chain: nrdE; ribonucleoside-diphosphate reductase beta chain: nrdF.
(8) dUDP <=> dUTP. ATP + dUDP <=> ADP + dUTP (R02331, EC 2.7.4.6). Catalysed by nucleoside-diphosphate kinase: ET445_12135.

De novo pyrimidine biosynthesis, glutamine (+ PRPP) => UMP (module M00051, partly present):
(1) L-Glutamine => Carbamoyl phosphate. 2 ATP + L-Glutamine + HCO3- + H2O <=> 2 ADP + Orthophosphate + L-Glutamate + Carbamoyl phosphate (R00575, EC 6.3.5.5). Catalysed by carbamoyl-phosphate synthase small subunit: carA (ET445_11795).
(2) Carbamoyl phosphate => N-Carbamoyl-L-aspartate. Carbamoyl phosphate + L-Aspartate <=> Orthophosphate + N-Carbamoyl-L-aspartate (R01397, EC 2.1.3.2). Catalysed by aspartate carbamoyltransferase catalytic subunit: ET445_11780.
(3) N-Carbamoyl-L-aspartate <=> (S)-Dihydroorotate. (S)-Dihydroorotate + H2O <=> N-Carbamoyl-L-aspartate (R01993, EC 3.5.2.3). Catalysed by dihydroorotase: ET445_11785.
(4) (S)-Dihydroorotate <=> Orotate. (S)-Dihydroorotate + Quinone <=> Orotate + Hydroquinone (R01868, EC 1.3.5.2). Catalysed by dihydroorotate dehydrogenase: ET445_13330.
(5) Orotate + 5-Phospho-alpha-D-ribose 1-diphosphate <=> Orotidine 5'-phosphate. Orotidine 5'-phosphate + Diphosphate <=> Orotate + 5-Phospho-alpha-D-ribose 1-diphosphate (R01870, EC 2.4.2.10). Catalysed by orotate phosphoribosyltransferase: ET445_05040.
(6) Orotidine 5'-phosphate => UMP. Orotidine 5'-phosphate <=> UMP + CO2 (R00965, EC 4.1.1.23). Catalysed by orotidine-5'-phosphate decarboxylase: pyrF (ET445_11805).

Pyrimidine deoxyribonucleotide biosynthesis, UDP => dTTP (module M00938, partly present):
(1) UDP => dUDP. Reaction R02018 (nrdE, nrdF), as in step 7 of module M00053.
(2) dUDP <=> dUTP. Reaction R02331 (ET445_12135), as in step 8 of module M00053.
(3) dUTP => dUMP. dUTP + H2O <=> dUMP + Diphosphate (R02100, EC 3.6.1.23). Catalysed by dUTP diphosphatase: ET445_11495.
(4) dUMP => dTMP. dUMP + 5,10-Methylenetetrahydrofolate <=> Dihydrofolate + dTMP (R02101, EC 2.1.1.45). Catalysed by thymidylate synthase: ET445_14345.
(5) dTMP => dTDP. Reaction R02094. No gene is listed for this step.
(6) dTDP <=> dTTP. ATP + dTDP <=> ADP + dTTP (R02093, EC 2.7.4.6). Catalysed by nucleoside-diphosphate kinase: ET445_12135.

Pyrimidine degradation, uracil => beta-alanine, thymine => 3-aminoisobutanoate (module M00046, partly present):
(1) Uracil <=> 5,6-Dihydrouracil. Reaction R00978 or R00977. No gene is listed for this step.
(2) 5,6-Dihydrouracil <=> 3-Ureidopropionate. 5,6-Dihydrouracil + H2O <=> 3-Ureidopropionate (R02269, EC 3.5.2.2). Catalysed by dihydropyrimidinase: hydA (ET445_04970).
(3) 3-Ureidopropionate => beta-Alanine. 3-Ureidopropionate + H2O <=> beta-Alanine + CO2 + Ammonia (R00905, EC 3.5.1.6). Catalysed by beta-ureidopropionase: ET445_04965.
(4) New starting compound: Thymine <=> (R)-5,6-Dihydrothymine. Reaction R01415 or R11026. No gene is listed for this step.
(5) (R)-5,6-Dihydrothymine <=> (R)-3-Ureidoisobutyrate. (R)-5,6-Dihydrothymine + H2O <=> (R)-3-Ureidoisobutyrate (R03055, EC 3.5.2.2). Catalysed by dihydropyrimidinase: hydA.
(6) (R)-3-Ureidoisobutyrate => (R)-3-Amino-2-methylpropanoate. (R)-3-Ureidoisobutyrate + H2O <=> (R)-3-Amino-2-methylpropanoate + CO2 + Ammonia (R04666, EC 3.5.1.6). Catalysed by beta-ureidopropionase: ET445_04965.

Pyrimidine ribonucleotide biosynthesis, UMP => UDP/UTP,CDP/CTP (module M00052, partly present):
(1) UMP <=> UDP. Reaction R00158. No gene is listed for this step.
(2) UDP <=> UTP. ATP + UDP <=> ADP + UTP (R00156, EC 2.7.4.6). Catalysed by nucleoside-diphosphate kinase: ET445_12135.
(3) UTP => CTP. ATP + UTP + Ammonia <=> ADP + Orthophosphate + CTP (R00571, EC 6.3.4.2). Catalysed by CTP synthase: ET445_14015. Alternatively: ATP + UTP + L-Glutamine + H2O <=> ADP + Orthophosphate + CTP + L-Glutamate (R00573, EC 6.3.4.2). Catalysed by CTP synthase: ET445_14015.
(4) CTP <=> CDP. ATP + CDP <=> ADP + CTP (R00570, EC 2.7.4.6). Catalysed by nucleoside-diphosphate kinase: ET445_12135.

Further reactions:
Uracil => UMP. UMP + Diphosphate <=> Uracil + 5-Phospho-alpha-D-ribose 1-diphosphate (R00966, EC 2.4.2.9). Catalysed by uracil phosphoribosyltransferase: ET445_02125; pyrimidine operon attenuation protein / uracil phosphoribosyltransferase: pyrR (ET445_11775).
UMP => Uridine. UMP + H2O <=> Uridine + Orthophosphate (R00963, EC 3.1.3.5). Catalysed by 5'-nucleotidase: ET445_10420; 5'-nucleotidase: ET445_05095.
Uridine => Uracil. Uridine + H2O <=> Uracil + D-Ribose (R01080, EC 3.2.2.3). Catalysed by inosine/uridine nucleosidase: ET445_05050.
dUMP => Deoxyuridine. dUMP + H2O <=> Deoxyuridine + Orthophosphate (R02102, EC 3.1.3.5). Catalysed by 5'-nucleotidase: ET445_10420; 5'-nucleotidase: ET445_05095.
Deoxyuridine => dUMP. ATP + Deoxyuridine <=> ADP + dUMP (R02099, EC 2.7.1.21). Catalysed by thymidine kinase: ET445_16645.
Deoxyuridine <=> Uracil. Deoxyuridine + Orthophosphate <=> Uracil + 2-Deoxy-D-ribose 1-phosphate (R02484, EC 2.4.2.4). Catalysed by thymidine phosphorylase: ET445_16035.
dTMP => Thymidine. dTMP + H2O <=> Thymidine + Orthophosphate (R01569, EC 3.1.3.5). Catalysed by 5'-nucleotidase: ET445_10420; 5'-nucleotidase: ET445_05095.
Thymidine => dTMP. ATP + Thymidine <=> ADP + dTMP (R01567, EC 2.7.1.21). Catalysed by thymidine kinase: ET445_16645.
Thymidine <=> Thymine + 2-Deoxy-D-ribose 1-phosphate. Thymidine + Orthophosphate <=> Thymine + 2-Deoxy-D-ribose 1-phosphate (R01570, EC 2.4.2.4). Catalysed by thymidine phosphorylase: ET445_16035.
dTTP => dTMP. dTTP + H2O <=> dTMP + Diphosphate (R11323, EC 3.6.1.-). Catalysed by nucleoside triphosphate pyrophosphatase: ET445_15970.
UTP => UMP. UTP + H2O <=> UMP + Diphosphate (R00662, EC 3.6.1.-). Catalysed by nucleoside triphosphate pyrophosphatase: ET445_15970.
CTP => CMP. CTP + H2O <=> CMP + Diphosphate (R00515, EC 3.6.1.-). Catalysed by nucleoside triphosphate pyrophosphatase: ET445_15970.
CMP => Cytidine. CMP + H2O <=> Cytidine + Orthophosphate (R00511, EC 3.1.3.5). Catalysed by 5'-nucleotidase: ET445_10420; 5'-nucleotidase: ET445_05095.
CMP <=> CDP. ATP + CMP <=> ADP + CDP (R00512, EC 2.7.4.25). Catalysed by CMP/dCMP kinase: cmk (ET445_13975).
dCMP => Deoxycytidine. dCMP + H2O <=> Deoxycytidine + Orthophosphate (R01664, EC 3.1.3.5). Catalysed by 5'-nucleotidase: ET445_10420; 5'-nucleotidase: ET445_05095.
dCMP <=> dCDP. ATP + dCMP <=> ADP + dCDP (R01665, EC 2.7.4.25). Catalysed by CMP/dCMP kinase: cmk.
2'-Deoxy-5-hydroxymethylcytidine-5'-diphosphate => 2'-Deoxy-5-hydroxymethylcytidine-5'-triphosphate. 2'-Deoxy-5-hydroxymethylcytidine-5'-diphosphate + ATP <=> 2'-Deoxy-5-hydroxymethylcytidine-5'-triphosphate + ADP (R00139, EC 2.7.4.6). Catalysed by nucleoside-diphosphate kinase: ET445_12135.
Deoxycytidine => Deoxyuridine. Deoxycytidine + H2O <=> Deoxyuridine + Ammonia (R02485, EC 3.5.4.5). Catalysed by cytidine deaminase: ET445_16040.
dCTP => dUTP. dCTP + H2O <=> dUTP + Ammonia (R02325, EC 3.5.4.13). Catalysed by dCTP deaminase: ET445_04430.
Cytidine => Uridine. Cytidine + H2O <=> Uridine + Ammonia (R01878, EC 3.5.4.5). Catalysed by cytidine deaminase: ET445_16040.

Compounds on the reference map, across all species:
UDP; DNA; RNA; CMP; CTP; L-Glutamine; UTP; Urea; beta-Alanine; UMP; Uracil; CDP; 5-Phospho-alpha-D-ribose 1-diphosphate; Carbamoyl phosphate; Thymine; Thymidine; 3-Oxopropanoate; dCMP; Orotate; Uridine; (S)-Dihydroorotate; dTDP; dTMP; dUMP; Cytosine; Malonate; 5,6-Dihydrouracil; N-Carbamoyl-L-aspartate; dCTP; dTTP; dUTP; Cytidine; Deoxyuridine; 2-Deoxy-D-ribose 1-phosphate; dCDP; Barbiturate; Deoxycytidine; 3',5'-Cyclic CMP; 3-Hydroxypropanoate; Orotidine 5'-phosphate; Pseudouridine 5'-phosphate; (R)-3-Amino-2-methylpropanoate; dUDP; 3'-UMP; Carbamate; Pseudouridine; Methylmalonate; 2',3'-Cyclic CMP; 2',3'-Cyclic UMP; 5-Methylcytosine; 3-Ureidopropionate; 5-Hydroxymethyldeoxycytidylate; 5-Methylbarbiturate; 3'-CMP; P1,P4-Bis(5'-uridyl) tetraphosphate; 2'-Deoxy-5-hydroxymethylcytidine-5'-diphosphate; 2'-Deoxy-5-hydroxymethylcytidine-5'-triphosphate; 3-Oxo-3-ureidopropanoate; (Z)-3-Ureidoacrylate peracid; (Z)-3-Peroxyaminoacrylate; Aminoacrylate; Ureidoacrylate; 3-Oxo-3-ureidoisobutyrate; (R)-5,6-Dihydrothymine; (R)-3-Ureidoisobutyrate; 3',5'-Cyclic UMP

Modules complete in this genome:
Deoxyribonucleotide biosynthesis, ADP/GDP/CDP/UDP => dATP/dGTP/dCTP/dUTP (M00053)

Related pathways:
Pentose phosphate pathway; Arginine biosynthesis; Alanine, aspartate and glutamate metabolism; Valine, leucine and isoleucine degradation; beta-Alanine metabolism
